Organism: Acer truncatum
Source: MapMan bin assignment (PLAZA 5.0)

Genes assigned to this bin (5):
Atru.chr12.1100, Atru.chr12.1105, Atru.chr10.801, Atru.chr8.923, Atru.chr12.1097

MapMan bin: Solute transport > carrier-mediated transport > MFS superfamily > DHA-1 family > metal chelator transporter (ZIF/TOM)
Identifier: 24.2.2.2.1
Parent bin: Solute transport > carrier-mediated transport > MFS superfamily > DHA-1 family
